IMP biosynthesis via de novo pathway in Adlercreutzia hattorii

Class: Purine metabolism. Proteins placed by automatic annotation (unreviewed entries).

Sub-pathway: N(1)-(5-phospho-D-ribosyl)glycinamide from 5-phospho-alpha-D-ribose 1-diphosphate
Step 1 of 2: amidophosphoribosyltransferase (EC 2.4.2.14). Genes: purF (ADCFC_03050, A0A6F8SK53), ADCFC_23210 (A0A6F8SPX7)
  5-phospho-beta-D-ribosylamine + L-glutamate + diphosphate = 5-phospho-alpha-D-ribose 1-diphosphate + L-glutamine + H2O [RHEA:14905]
Step 2 of 2: phosphoribosylamine--glycine ligase (EC 6.3.4.13). Genes: purD (ADCFC_00290, A0A6F8SIT3)
  5-phospho-beta-D-ribosylamine + glycine + ATP = N(1)-(5-phospho-beta-D-ribosyl)glycinamide + ADP + phosphate + H(+) [RHEA:17453]

Sub-pathway: N(2)-formyl-N(1)-(5-phospho-D-ribosyl)glycinamide from N(1)-(5-phospho-D-ribosyl)glycinamide (10-formyl THF route)
Step 1 of 1: phosphoribosylglycinamide formyltransferase 1 (EC 2.1.2.2). Genes: purN (ADCFC_03070, A0A6F8SHP4)
  N(1)-(5-phospho-beta-D-ribosyl)glycinamide + (6R)-10-formyltetrahydrofolate = N(2)-formyl-N(1)-(5-phospho-beta-D-ribosyl)glycinamide + (6S)-5,6,7,8-tetrahydrofolate + H(+) [RHEA:15053]

Sub-pathway: 5-amino-1-(5-phospho-D-ribosyl)imidazole from N(2)-formyl-N(1)-(5-phospho-D-ribosyl)glycinamide
Step 2 of 2: phosphoribosylformylglycinamidine cyclo-ligase (EC 6.3.3.1). Genes: purM (ADCFC_03060, A0A6F8SJG9)
  2-formamido-N(1)-(5-O-phospho-beta-D-ribosyl)acetamidine + ATP = 5-amino-1-(5-phospho-beta-D-ribosyl)imidazole + ADP + phosphate + H(+) [RHEA:23032]

Sub-pathway: 5-amino-1-(5-phospho-D-ribosyl)imidazole-4-carboxylate from 5-amino-1-(5-phospho-D-ribosyl)imidazole (N5-CAIR route)
Step 2 of 2: 5-(carboxyamino)imidazole ribonucleotide mutase (EC 5.4.99.18). Genes: purE (ADCFC_23500, A0A6F8SIF8)
  5-carboxyamino-1-(5-phospho-D-ribosyl)imidazole + H(+) = 5-amino-1-(5-phospho-D-ribosyl)imidazole-4-carboxylate [RHEA:13193]

Sub-pathway: 5-amino-1-(5-phospho-D-ribosyl)imidazole-4-carboxamide from 5-amino-1-(5-phospho-D-ribosyl)imidazole-4-carboxylate
Step 1 of 2: phosphoribosylaminoimidazolesuccinocarboxamide synthase (EC 6.3.2.6). Genes: purC (ADCFC_21580, A0A6F8SPD2)
  5-amino-1-(5-phospho-D-ribosyl)imidazole-4-carboxylate + L-aspartate + ATP = (2S)-2-[5-amino-1-(5-phospho-beta-D-ribosyl)imidazole-4-carboxamido]succinate + ADP + phosphate + 2 H(+) [RHEA:22628]
Step 2 of 2: adenylosuccinate lyase (EC 4.3.2.2). Genes: purB (ADCFC_21650, A0A6F8SMY7)
  (2S)-2-[5-amino-1-(5-phospho-beta-D-ribosyl)imidazole-4-carboxamido]succinate = 5-amino-1-(5-phospho-beta-D-ribosyl)imidazole-4-carboxamide + fumarate [RHEA:23920]
  N(6)-(1,2-dicarboxyethyl)-AMP = fumarate + AMP [RHEA:16853]
